Organism: Oryza sativa Kitaake
Source: MapMan bin assignment (PLAZA 5.0)

Genes assigned to this bin (1):
- OsKitaake07g050700

MapMan bin: Coenzyme metabolism > iron-sulfur cluster assembly machinery > cytosolic CIA system > transfer phase > assembly factor (MMS19)
Identifier: 7.11.3.2.3
Parent bin: Coenzyme metabolism > iron-sulfur cluster assembly machinery > cytosolic CIA system > transfer phase
